Organism: Nitratireductor arenosus. Proteins placed by automatic annotation (unreviewed entries).

Sub-pathway: heme A from heme O
Step 1 of 1: heme a synthase (EC 1.17.99.9). Genes: ctaA (GN330_18360, A0A844QKV6)
  Fe(II)-heme o + 2 A + H2O = Fe(II)-heme a + 2 AH2 [RHEA:63388]

Pathway: heme A biosynthesis (porphyrin-containing compound metabolism) in Nitratireductor arenosus.
